One subsystem of EMBL GEMs Paracoccus aminophilus JCM 7686, a genome-scale metabolic model of Paracoccus aminophilus JCM 7686: 7 reactions and 11 genes.
The model file names no subsystems; reactions are grouped by the subsystem or pathway that their identifiers have in BiGG, VMH, KEGG or MetaCyc, so a group may be only a fragment of its pathway.

1. Isocitrate lyase, EC 4.1.3.1
   Isocitrate => Glyoxylate + Succinate  (cytosol)
   Genes: WP_020952397.1 or WP_020953222.1

2. Malate synthase, EC 2.3.3.9
   Acetyl-CoA + Glyoxylate + H2O => CoA + H+ + L-Malate  (cytosol)
   Genes: WP_020950366.1 or WP_020953221.1

3. Malic enzyme (NADP), EC 1.1.1.40
   L-Malate + NADP+ => CO2 + NADPH + Pyruvate  (cytosol)
   Genes: WP_020951191.1 or WP_020951789.1

4. Inorganic diphosphatase, EC 3.6.1.1
   H2O + Diphosphate => H+ + 2 Phosphate  (cytosol)
   Genes: WP_020950670.1 or WP_020950810.1 or WP_020951962.1

5. Inorganic triphosphatase, EC 3.6.1.25
   H2O + Inorganic triphosphate => H+ + Phosphate + Diphosphate  (cytosol)
   Genes: WP_020950810.1 or WP_020951962.1

6. Phosphoenolpyruvate carboxylase, EC 4.1.1.31
   CO2 + H2O + Phosphoenolpyruvate => H+ + Oxaloacetate + Phosphate  (cytosol)
   Genes: WP_020951463.1

7. Phosphoenolpyruvate carboxykinase, EC 4.1.1.49
   ATP + Oxaloacetate => ADP + CO2 + Phosphoenolpyruvate  (cytosol)
   Genes: WP_020949393.1

Genes: WP_020952397.1, WP_020953222.1, WP_020950366.1, WP_020953221.1, WP_020951191.1, WP_020951789.1, WP_020950670.1, WP_020950810.1, WP_020951962.1, WP_020951463.1, WP_020949393.1

Subsystem: Anaplerotic Reactions